Gluconeogenesis in Marinobacter nanhaiticus D15-8W

Class: Carbohydrate biosynthesis. Proteins placed by automatic annotation (unreviewed entries).

Member: pyruvate, water dikinase (EC 2.7.9.2). Genes: J057_19405 (N6VTW9)
  pyruvate + ATP + H2O = phosphoenolpyruvate + AMP + phosphate + 2 H(+) [RHEA:11364]
Member: glucose-6-phosphate isomerase (EC 5.3.1.9). Genes: pgi (J057_04421, N6VWD1)
  alpha-D-glucose 6-phosphate = beta-D-fructose 6-phosphate [RHEA:11816]
Member: triose-phosphate isomerase (EC 5.3.1.1). Genes: tpiA (J057_12316, N6X4Z4)
  D-glyceraldehyde 3-phosphate = dihydroxyacetone phosphate [RHEA:18585]
Member: phosphoenolpyruvate carboxykinase (ATP) (EC 4.1.1.49). Genes: pckA (J057_08881, N6X2Z0)
  oxaloacetate + ATP = phosphoenolpyruvate + ADP + CO2 [RHEA:18617]
